# Multi-process regulation > circadian clock system

Organism: Oryza sativa ssp. indica
Source: MapMan bin assignment (PLAZA 5.0)

Multi-process regulation > circadian clock system > core oscillator protein (LHY/CCA1) (1):
OsR498G0815231500.01

Multi-process regulation > circadian clock system > transcriptional CCA1 coregulator (CSU4) (1):
- OsR498G0714035800.01

Multi-process regulation > circadian clock system > evening oscillator protein (TOC1) (1):
- OsR498G0204327700.01

Multi-process regulation > circadian clock system > time-of-day-dependent expressed repressor (PRR) (4):
- OsR498G0305710000.01
- OsR498G0715020100.01
- OsR498G0917850800.01
- OsR498G1119451500.01

Multi-process regulation > circadian clock system > morning element regulation (2):
- OsR498G0102613700.01
- OsR498G0205044600.01

Multi-process regulation > circadian clock system > evening element regulation (10):
OsR498G0101051700.01, OsR498G0102775000.01, OsR498G0204530000.01, OsR498G0306073500.01, OsR498G0306180000.01, OsR498G0611607800.01, OsR498G0613145800.01, OsR498G0815912900.01, OsR498G0815913800.01, OsR498G1120526500.01

Multi-process regulation > circadian clock system > circadian clock regulator (TIC) (1):
OsR498G0714606400.01

Multi-process regulation > circadian clock system > circadian clock regulator (FIO1) (1):
OsR498G0202865800.01

Identifier: 27.1
Parent bin: Multi-process regulation
Child terms with annotated genes: Multi-process regulation > circadian clock system > core oscillator protein (LHY/CCA1) (1); Multi-process regulation > circadian clock system > transcriptional CCA1 coregulator (CSU4) (1); Multi-process regulation > circadian clock system > evening oscillator protein (TOC1) (1); Multi-process regulation > circadian clock system > time-of-day-dependent expressed repressor (PRR) (4); Multi-process regulation > circadian clock system > morning element regulation (2); Multi-process regulation > circadian clock system > evening element regulation (10); Multi-process regulation > circadian clock system > circadian clock regulator (TIC) (1); Multi-process regulation > circadian clock system > circadian clock regulator (FIO1) (1)
